Lipid metabolism > lipid degradation > glycerol metabolism > glycerol kinase
Triticum turgidum, MapMan bin assignment (PLAZA 5.0)

Identifier: 5.7.4.2
Parent bin: Lipid metabolism > lipid degradation > glycerol metabolism

Genes assigned to this bin (2):
- TRITD2Av1G276380
- TRITD2Bv1G240330
